Organism: Polaribacter gangjinensis. Proteins placed by automatic annotation (unreviewed entries).

Sub-pathway: L-alanine and anthranilate from L-kynurenine
Step 1 of 1: kynureninase (EC 3.7.1.3). Genes: kynU (BTO13_06520, A0A2S7WBA7)
  L-kynurenine + H2O = anthranilate + L-alanine + H(+) [RHEA:16813]
  3-hydroxy-L-kynurenine + H2O = 3-hydroxyanthranilate + L-alanine + H(+) [RHEA:25143]

Pathway: L-kynurenine degradation (amino-acid degradation) in Polaribacter gangjinensis.
